# Vesicle trafficking > post-Golgi trafficking > vesicle tethering > RAB-GTPase membrane association > RAB-GDI displacement factor (GDF) activities > A-class Rab-GDF protein

Organism: Saccharum spontaneum
Source: MapMan bin assignment (PLAZA 5.0)

Genes assigned to this bin (5):
Sspon.03G0045060-1D, Sspon.03G0045060-1P, Sspon.07G0006590-1A, Sspon.07G0006590-2B, Sspon.07G0006590-3C

Identifier: 22.3.4.4.3.1
Parent bin: Vesicle trafficking > post-Golgi trafficking > vesicle tethering > RAB-GTPase membrane association > RAB-GDI displacement factor (GDF) activities
